Organism: Xenopus tropicalis

Receptors in cell-cell communication lists:
- lrrc4b: listed by ConnectomeDB2025; inferred from the human pair; PMID 20139422, 23345436
- ntrk3: listed by ConnectomeDB2025; inferred from the human pair; PMID 21262467
- slitrk1: listed by ConnectomeDB2025; inferred from the human pair; PMID 23345436
- slitrk2: listed by ConnectomeDB2025; inferred from the human pair; PMID 23345436
- slitrk3: listed by ConnectomeDB2025; inferred from the human pair; PMID 23345436

Ligand: ptprs